A KEGG organism pathway
Organism: Spiroplasma citri (Prokaryotes > Bacteria > Mycoplasmatota > Spiroplasma)
Genes are placed on KEGG's reference pathway by orthology. The organism may not use every step.

Reaction sequence 1 (genes listed for only part of it):
Step 1: IMP => N6-(1,2-Dicarboxyethyl)-AMP. GTP + IMP + L-Aspartate <=> GDP + Orthophosphate + N6-(1,2-Dicarboxyethyl)-AMP (R01135, EC 6.3.4.4). Catalysed by adenylosuccinate synthase: purA (SCITRI_00274).
Step 2: N6-(1,2-Dicarboxyethyl)-AMP => AMP. N6-(1,2-Dicarboxyethyl)-AMP <=> Fumarate + AMP (R01083, EC 4.3.2.2). Catalysed by adenylosuccinate lyase: purB (SCITRI_00275).
Step 3: AMP <=> ADP. ATP + AMP <=> 2 ADP (R00127, EC 2.7.4.3). Catalysed by adenylate kinase: adk (SCITRI_00351).
Step 4: ADP <=> ATP. Reaction R00331. No gene is listed for this step.

Reaction sequence 2 (genes listed for only part of it):
Step 1: IMP => Xanthosine 5'-phosphate. Reaction R01130. No gene is listed for this step.
Step 2: Xanthosine 5'-phosphate => GMP. ATP + Xanthosine 5'-phosphate + Ammonia <=> AMP + Diphosphate + GMP (R01230, EC 6.3.5.2). Catalysed by GMP synthase (glutamine-hydrolysing): guaA (SCITRI_00386). Alternatively: ATP + Xanthosine 5'-phosphate + L-Glutamine + H2O <=> AMP + Diphosphate + GMP + L-Glutamate (R01231, EC 6.3.5.2). Catalysed by GMP synthase (glutamine-hydrolysing): guaA.
Step 3: GMP <=> GDP. ATP + GMP <=> ADP + GDP (R00332, EC 2.7.4.8). Catalysed by guanylate kinase: gmk (SCITRI_00446).
Step 4: GDP <=> GTP. Reaction R00330. No gene is listed for this step.

Further reactions:
* 1-(5'-Phosphoribosyl)-5-amino-4-(N-succinocarboxamide)-imidazole <=> 1-(5'-Phosphoribosyl)-5-amino-4-imidazolecarboxamide. 1-(5'-Phosphoribosyl)-5-amino-4-(N-succinocarboxamide)-imidazole <=> Fumarate + 1-(5'-Phosphoribosyl)-5-amino-4-imidazolecarboxamide (R04559, EC 4.3.2.2). Catalysed by adenylosuccinate lyase: purB.
* Inosine <=> Hypoxanthine. Inosine + Orthophosphate <=> Hypoxanthine + alpha-D-Ribose 1-phosphate (R01863, EC 2.4.2.1). Catalysed by purine-nucleoside phosphorylase: deoD (SCITRI_00597).
* Guanosine <=> Guanine. Guanosine + Orthophosphate <=> Guanine + alpha-D-Ribose 1-phosphate (R02147, EC 2.4.2.1). Catalysed by purine-nucleoside phosphorylase: deoD.
* D-Ribose 5-phosphate => 5-Phospho-alpha-D-ribose 1-diphosphate. ATP + D-Ribose 5-phosphate <=> AMP + 5-Phospho-alpha-D-ribose 1-diphosphate (R01049, EC 2.7.6.1). Catalysed by ribose-phosphate pyrophosphokinase: SCITRI_00210.
* 1-(5'-Phosphoribosyl)-5-amino-4-imidazolecarboxamide <=> 5-Amino-4-imidazolecarboxyamide. 1-(5'-Phosphoribosyl)-5-amino-4-imidazolecarboxamide + Diphosphate <=> 5-Amino-4-imidazolecarboxyamide + 5-Phospho-alpha-D-ribose 1-diphosphate (R04378, EC 2.4.2.7). Catalysed by adenine phosphoribosyltransferase: SCITRI_00786.
* Hypoxanthine => IMP. IMP + Diphosphate <=> Hypoxanthine + 5-Phospho-alpha-D-ribose 1-diphosphate (R01132, EC 2.4.2.8). Catalysed by hypoxanthine phosphoribosyltransferase: SCITRI_00385, SCITRI_001505.
* Adenine <=> Deoxyadenosine. Deoxyadenosine + Orthophosphate <=> Adenine + 2-Deoxy-D-ribose 1-phosphate (R02557, EC 2.4.2.1). Catalysed by purine-nucleoside phosphorylase: deoD.
* Deoxyadenosine => dAMP. ATP + Deoxyadenosine <=> ADP + dAMP (R02089, EC 2.7.1.76). Catalysed by deoxyadenosine/deoxycytidine kinase: dck (SCITRI_00598), SCITRI_00533.
* dAMP <=> dADP. ATP + dAMP <=> ADP + dADP (R01547, EC 2.7.4.3). Catalysed by adenylate kinase: adk.
* Deoxyinosine <=> Hypoxanthine. Deoxyinosine + Orthophosphate <=> Hypoxanthine + 2-Deoxy-D-ribose 1-phosphate (R02748, EC 2.4.2.1). Catalysed by purine-nucleoside phosphorylase: deoD.
* AMP <=> Adenine. AMP + Diphosphate <=> Adenine + 5-Phospho-alpha-D-ribose 1-diphosphate (R00190, EC 2.4.2.7). Catalysed by adenine phosphoribosyltransferase: SCITRI_00786.
* Adenosine <=> Adenine. Adenosine + Orthophosphate <=> Adenine + alpha-D-Ribose 1-phosphate (R01561, EC 2.4.2.1). Catalysed by purine-nucleoside phosphorylase: deoD.
* Xanthine => Xanthosine 5'-phosphate. Xanthosine 5'-phosphate + Diphosphate <=> Xanthine + 5-Phospho-alpha-D-ribose 1-diphosphate (R02142, EC 2.4.2.8). Catalysed by hypoxanthine phosphoribosyltransferase: SCITRI_00385, SCITRI_001505.
* Xanthosine <=> Xanthine. Xanthosine + Orthophosphate <=> Xanthine + alpha-D-Ribose 1-phosphate (R02297, EC 2.4.2.1). Catalysed by purine-nucleoside phosphorylase: deoD.
* Carbamoyl phosphate => HCO3- + Ammonia. ATP + Ammonia + HCO3- <=> ADP + Carbamoyl phosphate + H2O (R00150, EC 2.7.2.2). Catalysed by carbamate kinase: SCITRI_00307.
* GMP => IMP. IMP + Ammonia + NADP+ <=> GMP + NADPH + H+ (R01134, EC 1.7.1.7). Catalysed by GMP reductase: guaC (SCITRI_00580).
* Guanine => GMP. GMP + Diphosphate <=> Guanine + 5-Phospho-alpha-D-ribose 1-diphosphate (R01229, EC 2.4.2.8). Catalysed by hypoxanthine phosphoribosyltransferase: SCITRI_00385, SCITRI_001505.
* dGTP => dGMP. dGTP + H2O <=> dGMP + Diphosphate (R01855, EC 3.6.1.-). Catalysed by XTP/dITP diphosphohydrolase: rdgB (SCITRI_00584).
* dGMP <=> dGDP. ATP + dGMP <=> ADP + dGDP (R02090, EC 2.7.4.8). Catalysed by guanylate kinase: gmk.
* N6-Succino-2-amino-2'-deoxyadenylate => dZMP. N6-Succino-2-amino-2'-deoxyadenylate <=> dZMP + Fumarate (R12851, EC 4.3.2.2). Catalysed by adenylosuccinate lyase: purB.
* dZMP => dZDP. dZMP + ATP <=> dZDP + ADP (R12852, EC 2.7.4.8). Catalysed by guanylate kinase: gmk.
* Deoxyguanosine <=> Guanine. Deoxyguanosine + Orthophosphate <=> Guanine + 2-Deoxy-D-ribose 1-phosphate (R01969, EC 2.4.2.1). Catalysed by purine-nucleoside phosphorylase: deoD.
* GTP => Guanosine 3'-diphosphate 5'-triphosphate. ATP + GTP <=> AMP + Guanosine 3'-diphosphate 5'-triphosphate (R00429, EC 2.7.6.5). Catalysed by GTP diphosphokinase / guanosine-3',5'-bis(diphosphate) 3'-diphosphatase: relA (SCITRI_00787).
* Guanosine 3',5'-bis(diphosphate) <=> GDP. Guanosine 3',5'-bis(diphosphate) + H2O <=> GDP + Diphosphate (R00336, EC 3.1.7.2). Catalysed by GTP diphosphokinase / guanosine-3',5'-bis(diphosphate) 3'-diphosphatase: relA.
* ITP => IMP. ITP + H2O <=> IMP + Diphosphate (R00720, EC 3.6.1.66). Catalysed by XTP/dITP diphosphohydrolase: rdgB.
* alpha-D-Ribose 1-phosphate <=> D-Ribose 5-phosphate (R01057, EC 5.4.2.2). Catalysed by phosphoglucomutase: manB (SCITRI_00404).
* XTP => Xanthosine 5'-phosphate. XTP + H2O <=> Xanthosine 5'-phosphate + Diphosphate (R02720, EC 3.6.1.66). Catalysed by XTP/dITP diphosphohydrolase: rdgB.
* dITP => 2'-Deoxyinosine 5'-phosphate. dITP + H2O <=> 2'-Deoxyinosine 5'-phosphate + Diphosphate (R03531, EC 3.6.1.66). Catalysed by XTP/dITP diphosphohydrolase: rdgB.
* 2',3'-Cyclic AMP => 3'-AMP. 2',3'-Cyclic AMP + H2O <=> 3'-AMP (R03537, EC 3.1.4.16). Catalysed by 2',3'-cyclic-nucleotide 2'-phosphodiesterase: SCITRI_00166.
* 2',3'-Cyclic GMP => Guanosine 3'-phosphate. 2',3'-Cyclic GMP + H2O <=> Guanosine 3'-phosphate (R05135, EC 3.1.4.16). Catalysed by 2',3'-cyclic-nucleotide 2'-phosphodiesterase: SCITRI_00166.

The pathway described above: Purine metabolism - Spiroplasma citri
KEGG pathway sck00230
Class: Metabolism > Nucleotide metabolism

Modules complete in this genome:
* PRPP biosynthesis, ribose-5P => PRPP (M00005)
